AGORA2 Enterococcus faecalis ERR2221234: Purine catabolism
Organism: Enterococcus faecalis ERR2221234
12 reactions and 13 genes.

- 5-amino-1-(5-phospho-D-ribosyl)imidazole-4-carboxylate + H+ => 5-amino-1-(5-phospho-D-ribosyl)imidazole + CO2 in the cytosol. 5aizc decarboxylase (EC 4.1.1.21), encoded by (ERR2221234.contigs.RAST.CDS.2461 and (ERR2221234.contigs.RAST.CDS.2460 or ERR2221234.contigs.RAST.CDS.1961)) or (ERR2221234.contigs.RAST.CDS.1961 or ERR2221234.contigs.RAST.CDS.2460) or ERR2221234.contigs.RAST.CDS.2461. MetaNetX MNXR81638.
- Adenosine + H2O + H+ => Inosine + Ammonium in the cytosol. Adenosine Deaminase (EC 3.5.4.4), encoded by ERR2221234.contigs.RAST.CDS.1125. Rhea 24411; KEGG R01560; MetaNetX MNXR95432.
- Inosine + phosphate <=> Hypoxanthine + alpha-D-Ribose 1-phosphate in the cytosol. Purine-Nucleoside Phosphorylase (Inosine) (EC 2.4.2.1, 2.4.2.15), encoded by ERR2221234.contigs.RAST.CDS.1112 or ERR2221234.contigs.RAST.CDS.1113. Rhea 27649; KEGG R01863; MetaNetX MNXR103347.
- Deoxyinosine + phosphate <=> 2-Deoxy-D-ribose 1-phosphate + Hypoxanthine in the cytosol. Purine-Nucleoside Phosphorylase (Deoxyinosine) (EC 2.4.2.1, 2.4.2.4), encoded by ERR2221234.contigs.RAST.CDS.1112 or ERR2221234.contigs.RAST.CDS.1113. Rhea 27753; KEGG R02748; MetaNetX MNXR103348.
- 2-deoxyadenosine + phosphate <=> 2-Deoxy-D-ribose 1-phosphate + Adenine in the cytosol. Purine-Nucleoside Phosphorylase (Deoxyadenosine) (EC 2.4.2.1), encoded by ERR2221234.contigs.RAST.CDS.1113 or ERR2221234.contigs.RAST.CDS.1112. Rhea 27745; KEGG R02557; MetaNetX MNXR103344.
- Deoxyguanosine + phosphate <=> 2-Deoxy-D-ribose 1-phosphate + Guanine in the cytosol. Purine-Nucleoside Phosphorylase (Deoxyguanosine) (EC 2.4.2.1, 2.4.2.4), encoded by ERR2221234.contigs.RAST.CDS.1112 or ERR2221234.contigs.RAST.CDS.1113. Rhea 27741; KEGG R01969; MetaNetX MNXR103346.
- Guanosine + phosphate <=> Guanine + alpha-D-Ribose 1-phosphate in the cytosol. Purine-Nucleoside Phosphorylase (Guanosine) (EC 2.4.2.1, 2.4.2.15), encoded by ERR2221234.contigs.RAST.CDS.1112 or ERR2221234.contigs.RAST.CDS.1113. Rhea 13236; KEGG R02147; MetaNetX MNXR103345.
- Adenosine + H2O => Adenine + D-ribose in the cytosol. adenosine hydrolase (EC 3.2.2.8), encoded by ERR2221234.contigs.RAST.CDS.2715. MetaNetX MNXR68287.
- Allantoin + H2O => allantoate + H+ in the cytosol. allantoinase (EC 3.5.2.5), encoded by ERR2221234.contigs.RAST.CDS.2274. MetaNetX MNXR81659.
- H2O + IMP => Inosine + phosphate in the cytosol. 5-Nucleotidase (IMP) (EC 3.1.3.5, 3.1.3.99), encoded by ERR2221234.contigs.RAST.CDS.1185 or ERR2221234.contigs.RAST.CDS.1186. Rhea 27721; KEGG R01126; MetaNetX MNXR102030.
- 5-Phospho-alpha-D-ribose 1-diphosphate + Xanthine => Diphosphate + Xanthosine 5-phosphate in the cytosol. xanthine phosphoribosyltransferase (EC 2.4.2.22, 2.4.2.8), encoded by ERR2221234.contigs.RAST.CDS.1041 or ERR2221234.contigs.RAST.CDS.1959. KEGG R02142; MetaNetX MNXR105243.
- H2O + NAD+ + Xanthine => H+ + NADH + Urate in the cytosol. Xanthine:NAD+ Oxidoreductase (EC 1.17.1.4), encoded by ERR2221234.contigs.RAST.CDS.1810 and unknown gene and ERR2221234.contigs.RAST.CDS.1810. MetaNetX MNXR5348.